One subsystem of AGORA2 Eubacterium eligens ATCC 27750, a genome-scale metabolic model of Eubacterium eligens ATCC 27750, version 2.01: 6 reactions and 8 genes.

1. Pyridoxine biosynthesis glutamine amidotransferase, EC 2.4.2.-
   Glyceraldehyde 3-phosphate + L-glutamine + D-ribulose 5-phosphate(2-) → L-glutamate + 3 H2O + H+ + phosphate + Pyridoxal 5-phosphate  (cytosol)
   Genes: g.1895.peg.1855 or g.1895.peg.1418

2. O-Phospho-4-hydroxy-L-threonine:2-oxoglutarate aminotransferase, EC 2.6.1.52
   L-glutamate + 2-Oxo-3-hydroxy-4-phosphobutanoate ⇌ 2-Oxoglutarate + O-Phospho-4-hydroxy-L-threonine  (cytosol)
   Genes: 515620.4.706.peg

3. 4-Hydroxy-L-threonine synthase, EC 4.2.3.1
   H2O + O-Phospho-4-hydroxy-L-threonine → 4-Hydroxy-L-threonine + phosphate  (cytosol)
   Genes: g.1895.peg.521

4. Pyridoxamine Kinase, EC 2.7.1.35
   ATP + Pyridoxamine → ADP + H+ + Pyridoxamine 5-phosphate  (cytosol)
   Genes: g.1895.peg.334 or (g.1895.peg.1323 or g.1895.peg.2059)

5. Pyridoxal Kinase, EC 2.7.1.35
   ATP + Pyridoxal → ADP + H+ + Pyridoxal 5-phosphate  (cytosol)
   Genes: 515620.4.1280_11.peg

6. Pyridoxine Kinase, EC 2.7.1.35
   ATP + Pyridoxine → ADP + H+ + Pyridoxine 5-phosphate  (cytosol)
   Genes: g.1895.peg.334 or (g.1895.peg.2059 or g.1895.peg.1323)

Genes: g.1895.peg.521, 515620.4.706.peg, g.1895.peg.1855, g.1895.peg.1418, g.1895.peg.334, g.1895.peg.1323, g.1895.peg.2059, 515620.4.1280_11.peg

Subsystem: Vitamin B6 metabolism